EMBL GEMs Granulicella mallensis MP5ACTX8: Methylglyoxal Metabolism
Organism: Granulicella mallensis MP5ACTX8
4 reactions and 6 genes.
The model file names no subsystems; reactions are grouped by the subsystem or pathway that their identifiers have in BiGG, VMH, KEGG or MetaCyc, so a group may be only a fragment of its pathway.

1. Methylglyoxal synthase, EC 4.2.3.3
   Dihydroxyacetone phosphate -> Methylglyoxal + Phosphate  (cytosol)
   Genes: none (spontaneous)

2. Aldose reductase (methylglyoxal), EC 1.1.1.-
   H+ + Methylglyoxal + Nicotinamide adenine dinucleotide phosphate - reduced -> Acetol + Nicotinamide adenine dinucleotide phosphate  (cytosol)
   Genes: WP_014265701.1 or WP_014267861.1

3. Lactoylglutathione lyase, EC 4.4.1.5
   Reduced glutathione + Methylglyoxal -> (R)-S-Lactoylglutathione  (cytosol)
   Genes: WP_014266130.1 or WP_014267677.1

4. Hydroxyacylglutathione hydrolase, EC 3.1.2.6
   H2O + (R)-S-Lactoylglutathione -> Reduced glutathione + H+ + D-Lactate  (cytosol)
   Genes: WP_014263412.1 or WP_014265586.1

Genes: WP_014265701.1, WP_014267861.1, WP_014263412.1, WP_014265586.1, WP_014266130.1, WP_014267677.1